Organism: Xylanibacter ruminicola 23. Proteins placed by automatic annotation (unreviewed entries).

Sub-pathway: CTP from cytidine
Step 1 of 3: uridine/cytidine kinase (EC 2.7.1.48). Genes: udk (PRU_1343, D5ESQ2)
  uridine + ATP = UMP + ADP + H(+) [RHEA:16825]
  cytidine + ATP = CMP + ADP + H(+) [RHEA:24674]

Pathway: CTP biosynthesis via salvage pathway (pyrimidine metabolism) in Xylanibacter ruminicola 23.
